Organism: Streptomyces asoensis. Proteins placed by automatic annotation (unreviewed entries).

Other members. Genes: G9272_10965 (A0A6M4WND4), G9272_27060 (A0A6M4WSG1)

Pathway: glycosylphosphatidylinositol-anchor biosynthesis (glycolipid biosynthesis) in Streptomyces asoensis.
